A KEGG organism pathway
Organism: Pendulispora brunnea (Prokaryotes > Bacteria > Myxococcota > Pendulispora)
Derived from the reference map by orthology, which does not show that the pathway is active here.
Only part of this genome's gene assignments is listed here.

[Reactions]
- Squalene <=> Diploptene (R07322, EC 5.4.99.17). Catalysed by squalene-hopene/tetraprenyl-beta-curcumene cyclase: shc (LZC95_17365).
- Squalene => Diplopterol. Squalene + H2O <=> Diplopterol (R07323, EC 4.2.1.129). Catalysed by squalene-hopene/tetraprenyl-beta-curcumene cyclase: shc.
- trans,trans-Farnesyl diphosphate => Pentalenene. trans,trans-Farnesyl diphosphate <=> Pentalenene + Diphosphate (R02305, EC 4.2.3.7). Catalysed by pentalenene synthase: LZC95_32520.

This pathway is Sesquiterpenoid and triterpenoid biosynthesis - Pendulispora brunnea.
KEGG pathway pbru00909
Class: Metabolism > Metabolism of terpenoids and polyketides
